GDP-alpha-D-mannose biosynthesis in Aquipseudomonas guryensis

Class: Nucleotide-sugar biosynthesis. Proteins placed by automatic annotation (unreviewed entries).

Sub-pathway: GDP-alpha-D-mannose from alpha-D-mannose 1-phosphate (GTP route)
Step 1 of 1: mannose-1-phosphate guanylyltransferase (EC 2.7.7.13); mannose-6-phosphate isomerase (EC 5.3.1.8). Genes: H3H45_10775 (A0A7W4DBU8)
  alpha-D-mannose 1-phosphate + GTP + H(+) = GDP-alpha-D-mannose + diphosphate [RHEA:15229]
  D-mannose 6-phosphate = D-fructose 6-phosphate [RHEA:12356]
